MapMan bin: RNA biosynthesis > transcriptional regulation > AP2/ERF  transcription factor superfamily > transcription factor (DREB)
Species: Spirodela polyrhiza
Database: MapMan bin assignment (MapMan store resource 545)
Identifier: 15.5.7.2
Parent bin: RNA biosynthesis > transcriptional regulation > AP2/ERF  transcription factor superfamily

Genes assigned to this bin (21):
spipo11g0051700 spipo4g0078000 spipo0g0138900 spipo23g0041800 spipo5g0031500 spipo10g0047600 spipo1g0084300 spipo1g0014700 spipo11g0028200 spipo7g0065200 spipo16g0007200 spipo17g0023200 spipo2g0069500 spipo1g0096800 spipo26g0026700 spipo20g0027700 spipo15g0009700 spipo13g0001400 spipo6g0064100 spipo29g0016400 spipo0g0157400
